# Lysosome - Granulicella mallensis
KEGG pathway gma04142
Organism: Granulicella mallensis (Prokaryotes > Bacteria > Acidobacteriota > Granulicella)
Derived from the reference map by orthology, which does not show that the pathway is active here.
Class: Cellular Processes > Transport and catabolism

[Genes]
  AciX8_4252: Sulphatase-modifying factor protein [K13444; EC 1.8.3.7]
  AciX8_1144: protein of unknown function DUF1211 [K24915]
  AciX8_3697: protein of unknown function DUF1211 [K24915]
  AciX8_4163: Glucan endo-1,6-beta-glucosidase [K01201; EC 3.2.1.45]
  AciX8_3815: Alpha-N-acetylglucosaminidase [K01205; EC 3.2.1.50]
  AciX8_2662: Beta-glucuronidase [K01195; EC 3.2.1.31]
  AciX8_0101: glycoside hydrolase family 29 (alpha-L-fucosidase) [K01206; EC 3.2.1.51]
  AciX8_1596: glycoside hydrolase family 29 (alpha-L-fucosidase) [K01206; EC 3.2.1.51]
  AciX8_3366: glycoside hydrolase family 29 (alpha-L-fucosidase) [K01206; EC 3.2.1.51]
  AciX8_3464: glycoside hydrolase family 29 (alpha-L-fucosidase) [K01206; EC 3.2.1.51]
  AciX8_3717: Alpha-L-fucosidase [K01206; EC 3.2.1.51]
  AciX8_1740: Glycoside hydrolase, family 20, catalytic core [K12373; EC 3.2.1.52]
  AciX8_2247: Beta-N-acetylhexosaminidase [K12373; EC 3.2.1.52]
  AciX8_2525: Beta-N-acetylhexosaminidase [K12373; EC 3.2.1.52]
  AciX8_4081: Glycoside hydrolase, family 20, catalytic core [K12373; EC 3.2.1.52]
  AciX8_4118: Beta-N-acetylhexosaminidase [K12373; EC 3.2.1.52]
  AciX8_0847: Beta-mannosidase [K01192; EC 3.2.1.25]
  AciX8_0889: Beta-mannosidase [K01192; EC 3.2.1.25]
  AciX8_2522: Beta-mannosidase [K01192; EC 3.2.1.25]
  AciX8_1418: Acid phosphatase [K14379; EC 3.1.3.2]
  AciX8_3588: metallophosphoesterase [K14379; EC 3.1.3.2]
  AciX8_0376: N(4)-(beta-N-acetylglucosaminyl)-L-asparaginase [K01444; EC 3.5.1.26]
